Pentose phosphate pathway in Corallococcus exercitus

Class: Carbohydrate degradation. Proteins placed by automatic annotation (unreviewed entries).

Sub-pathway: D-ribose 5-phosphate from D-ribulose 5-phosphate (non-oxidative stage)
Step 1 of 1: ribose-5-phosphate isomerase (EC 5.3.1.6). Genes: rpiA (HMI49_14990, A0A3A8HRA4)
  aldehydo-D-ribose 5-phosphate = D-ribulose 5-phosphate [RHEA:14657]

Sub-pathway: D-glyceraldehyde 3-phosphate and beta-D-fructose 6-phosphate from D-ribose 5-phosphate and D-xylulose 5-phosphate (non-oxidative stage)
Step 2 of 3: transaldolase (EC 2.2.1.2). Genes: fsa (HMI49_40390, A0A3A8HAH6), tal (HMI49_22925, A0A7Y4KMR7)
  D-sedoheptulose 7-phosphate + D-glyceraldehyde 3-phosphate = D-erythrose 4-phosphate + beta-D-fructose 6-phosphate [RHEA:17053]

Sub-pathway: D-ribulose 5-phosphate from D-glucose 6-phosphate (oxidative stage)
Step 1 of 3: glucose-6-phosphate dehydrogenase (NADP(+)) (EC 1.1.1.49); glucose-6-phosphate dehydrogenase [NAD(P)(+)] (EC 1.1.1.363). Genes: zwf (HMI49_10335, A0A7Y4KGW0)
  D-glucose 6-phosphate + NADP(+) = 6-phospho-D-glucono-1,5-lactone + NADPH + H(+) [RHEA:15841]
Step 2 of 3: 6-phosphogluconolactonase (EC 3.1.1.31). Genes: pgl (HMI49_10340, A0A7Y4KGT8)
  6-phospho-D-glucono-1,5-lactone + H2O = 6-phospho-D-gluconate + H(+) [RHEA:12556]
Step 3 of 3: phosphogluconate dehydrogenase (NADP(+)-dependent, decarboxylating) (EC 1.1.1.44). Genes: gndA (HMI49_10345, A0A7Y4KH66)
  6-phospho-D-gluconate + NADP(+) = D-ribulose 5-phosphate + CO2 + NADPH [RHEA:10116]
